L-threonine biosynthesis in Xanthomonas campestris pv. campestris str. ATCC 33913

Class: Amino-acid biosynthesis. Proteins placed by automatic annotation (unreviewed entries).

Sub-pathway: L-threonine from L-aspartate
Step 1 of 5: aspartate kinase (EC 2.7.2.4); homoserine dehydrogenase (EC 1.1.1.3). Genes: metL (XCC1800, Q8P9Q1)
  L-aspartate + ATP = 4-phospho-L-aspartate + ADP [RHEA:23776]
  L-homoserine + NAD(+) = L-aspartate 4-semialdehyde + NADH + H(+) [RHEA:15757]
  L-homoserine + NADP(+) = L-aspartate 4-semialdehyde + NADPH + H(+) [RHEA:15761]
Step 2 of 5: aspartate-semialdehyde dehydrogenase (EC 1.2.1.11). Genes: asd (XCC2549, Q8P7R2)
  L-aspartate 4-semialdehyde + phosphate + NADP(+) = 4-phospho-L-aspartate + NADPH + H(+) [RHEA:24284]
Step 3 of 5: homoserine dehydrogenase (EC 1.1.1.3). Genes: XCC2855 (Q8P6W0)
  L-homoserine + NAD(+) = L-aspartate 4-semialdehyde + NADH + H(+) [RHEA:15757]
  L-homoserine + NADP(+) = L-aspartate 4-semialdehyde + NADPH + H(+) [RHEA:15761]
Step 5 of 5: threonine synthase (EC 4.2.3.1). Genes: thrC (XCC1803, Q8P9P8)
  O-phospho-L-homoserine + H2O = L-threonine + phosphate [RHEA:10840]

Not placed at a step:
Other members. Genes: lysA (XCC2741, Q8P772)
